Organism: Nocardioides antri. Proteins placed by automatic annotation (unreviewed entries).

Sub-pathway: protein N(6)-(lipoyl)lysine from octanoyl-[acyl-carrier-protein]
Step 1 of 2: lipoyl(octanoyl) transferase (EC 2.3.1.181). Genes: lipB (F0U47_13855, A0A5B1M0M8)
  octanoyl-[ACP] + L-lysyl-[protein] = N(6)-octanoyl-L-lysyl-[protein] + holo-[ACP] + H(+) [RHEA:17665]
Step 2 of 2: lipoyl synthase (EC 2.8.1.8). Genes: lipA (F0U47_13840, A0A5B1M2U2)
  [[Fe-S] cluster scaffold protein carrying a second [4Fe-4S](2+) cluster] + N(6)-octanoyl-L-lysyl-[protein] + 2 oxidized [2Fe-2S]-[ferredoxin] + 2 S-adenosyl-L-methionine + 4 H(+) = [[Fe-S] cluster scaffold protein] + N(6)-[(R)-dihydrolipoyl]-L-lysyl-[protein] + 4 Fe(3+) + 2 hydrogen sulfide + 2 5'-deoxyadenosine + 2 L-methionine + 2 reduced [2Fe-2S]-[ferredoxin] [RHEA:16585]

Pathway: protein lipoylation via endogenous pathway (protein modification) in Nocardioides antri.
